Pathway: RNA polymerase - Crinalium epipsammum
KEGG pathway cep03020
Organism: Crinalium epipsammum (Prokaryotes > Bacteria > Cyanobacteriota > Crinalium)
Genes are placed on KEGG's reference pathway by orthology. The organism may not use every step.
Class: Genetic Information Processing > Transcription

[Genes]
- Cri9333_2683: DNA-directed RNA polymerase subunit beta [K03043; EC 2.7.7.6]
- Cri9333_2681: DNA-directed RNA polymerase subunit beta' [K03046; EC 2.7.7.6]
- Cri9333_2682: DNA-directed RNA polymerase gamma chain [K03046; EC 2.7.7.6]
- Cri9333_2293: DNA-directed RNA polymerase subunit alpha [K03040; EC 2.7.7.6]
- Cri9333_2552: DNA-directed RNA polymerase subunit omega [K03060; EC 2.7.7.6]
